D-alanine biosynthesis in Methylobacterium oryzae CBMB20

Class: Amino-acid biosynthesis. Proteins placed by automatic annotation (unreviewed entries).

Sub-pathway: D-alanine from L-alanine
Step 1 of 1: alanine racemase (EC 5.1.1.1). Genes: alr (MOC_4447, A0A089NXT5), MOC_5529 (A0A089QFB6)
  L-alanine = D-alanine [RHEA:20249]
